Myo-inositol degradation into D-glucuronate in Atta cephalotes

Class: Polyol metabolism. Proteins placed by automatic annotation (unreviewed entries).

Sub-pathway: D-glucuronate from myo-inositol
Step 1 of 1: inositol oxygenase (EC 1.13.99.1). Genes: 105626511 (A0A158P092)
  myo-inositol + O2 = D-glucuronate + H2O + H(+) [RHEA:23696]
